Pathway: Vibrio cholerae infection - Hylobates moloch (silvery gibbon)
KEGG pathway hmh05110
Organism: Hylobates moloch (silvery gibbon) (Eukaryotes > Animals > Mammals > Primates)
Derived from the reference map by orthology, which does not show that the pathway is active here.
Class: Human Diseases > Infectious disease: bacterial

Interactions and regulation (reference wiring, genes placed by orthology)
  Key: -> activation, -| inhibition, => induced expression, =| repressed expression, --- binding, -+- dissociation, ..> indirect effect, -/- lost interaction, ... state change.
  ATP6V1A group (ATP6V1A, ATP6V1B2, ATP6V1B1, ATP6V1C2, ATP6V1C1, ATP6V1D, ATP6V1E1, ATP6V1E2, ATP6V1F, ATP6V1G3, ATP6V1G2, ATP6V1G1, ATP6V0E1, TCIRG1, ATP6V0A1, ATP6V0A2, ATP6V0A4, ATP6V0D1, ATP6V0D2, ATP6V1H, ATP6AP1, ATP6V0C, ATP6V0B, 116461898 [ATPeV1F], 116478647 [ATPeV1G], 116472431 [ATPeV0E], 116473889 [ATPeV0E], 116814509 [ATPeV0E], 116459797 [ATPeV0C]) -> H+ (phosphorylation)
  ERO1A -> PDIA4
  116463273 [GNAS] group (116463273 [GNAS], 116463274 [GNAS], 116463360 [GNAS], 116463361 [GNAS], 116812065 [GNAS]) -> ADCY3/ADCY9
  KCNQ1 -> Potassium cation (phosphorylation)
  KCNQ1 -> PRKACG/PRKACB/PRKACA; SLC12A2; ADCY3/ADCY9 (phosphorylation) via 3',5'-Cyclic AMP
  PRKACG/PRKACB/PRKACA -> ADCY3/ADCY9 (phosphorylation) via 3',5'-Cyclic AMP
  PRKACG/PRKACB/PRKACA -> CFTR (phosphorylation)
  CFTR -> Cl- (phosphorylation)
  SLC12A2 -> Potassium cation; Sodium cation; Cl- (phosphorylation)
  SLC12A2 -> PRKACG/PRKACB/PRKACA; ADCY3/ADCY9 (phosphorylation) via 3',5'-Cyclic AMP
  PRKCA -> PLCG1/PLCG2 (phosphorylation) via Diacylglycerol
  PRKCA -> ACTG1/ACTB (phosphorylation)

Genes
  PLCG1 (116461010): 1-phosphatidylinositol 4,5-bisphosphate phosphodiesterase gamma-1 isoform X1 [K01116; EC 3.1.4.11]
  ATP6V1H (116813296): V-type proton ATPase subunit H isoform X1 [K02144]
  ATP6V1A (116466938): V-type proton ATPase catalytic subunit A [K02145; EC 7.1.2.2]
  ATP6V0D1 (116471389): V-type proton ATPase subunit d 1 [K02146]
  ATP6V0D2 (116812669): V-type proton ATPase subunit d 2 [K02146]
  ATP6V1B2 (116461625): V-type proton ATPase subunit B, brain isoform [K02147]
  ATP6V1B1 (116483115): V-type proton ATPase subunit B, kidney isoform [K02147]
  ATP6V1C2 (116480231): V-type proton ATPase subunit C 2 isoform X2 [K02148]
  ATP6V1C1 (116813494): V-type proton ATPase subunit C 1 [K02148]
  ATP6V1D (116485159): V-type proton ATPase subunit D [K02149]
  ATP6V1E1 (116459451): V-type proton ATPase subunit E 1 isoform X1 [K02150]
  ATP6V1E2 (116484010): V-type proton ATPase subunit E 2 [K02150]
  116461898: V-type H+-transporting ATPase subunit F [K02151]
  ATP6V1F (116814333): V-type proton ATPase subunit F [K02151]
  ATP6V1G3 (116457607): V-type proton ATPase subunit G 3 isoform X1 [K02152]
  ATP6V1G2 (116460114): V-type proton ATPase subunit G 2 isoform X1 [K02152]
  ATP6V1G1 (116475582): V-type proton ATPase subunit G 1 [K02152]
  116478647: V-type H+-transporting ATPase subunit G [K02152]
  ATP6V0E1 (116471860): V-type proton ATPase subunit e 1 [K02153]
  116472431: V-type H+-transporting ATPase subunit e [K02153]
  116473889: V-type H+-transporting ATPase subunit e [K02153]
  116814509: V-type H+-transporting ATPase subunit e [K02153]
  TCIRG1 (116469099): V-type proton ATPase 116 kDa subunit a 3 [K02154]
  ATP6V0A1 (116474867): V-type proton ATPase 116 kDa subunit a 1 isoform X1 [K02154]
  ATP6V0A2 (116477722): V-type proton ATPase 116 kDa subunit a 2 isoform X1 [K02154]
  ATP6V0A4 (116812153): V-type proton ATPase 116 kDa subunit a 4 [K02154]
  116459797: V-type H+-transporting ATPase 16kDa proteolipid subunit [K02155]
  ATP6V0C (116462335): V-type proton ATPase 16 kDa proteolipid subunit c [K02155]
  PRKCA (116483969): protein kinase C alpha type [K02677; EC 2.7.11.13]
  ATP6V0B (116473060): V-type proton ATPase 21 kDa proteolipid subunit c'' [K03661]
  ATP6AP1 (116464797): V-type H+-transporting ATPase S1 subunit [K03662]
  PRKACG (116458418): LOW QUALITY PROTEIN: cAMP-dependent protein kinase catalytic subunit gamma [K04345; EC 2.7.11.11]
  PRKACB (116469844): cAMP-dependent protein kinase catalytic subunit beta isoform X1 [K04345; EC 2.7.11.11]
  PRKACA (116478588): cAMP-dependent protein kinase catalytic subunit alpha isoform X1 [K04345; EC 2.7.11.11]
  116463273: guanine nucleotide-binding protein G(s) subunit alpha isoforms XLas isoform X1 [K04632]
  116463274: neuroendocrine secretory protein 55 [K04632]
  116463360: guanine nucleotide-binding protein G(s) subunit alpha isoforms XLas isoform X1 [K04632]
  116463361: neuroendocrine secretory protein 55 [K04632]
  116812065: guanine nucleotide-binding protein G(s) subunit alpha [K04632]
  KCNQ1 (116469141): potassium voltage-gated channel subfamily KQT member 1 isoform X1 [K04926]
  CFTR (116810950): cystic fibrosis transmembrane conductance regulator [K05031; EC 5.6.1.6]
  ACTG1 (116483336): actin, cytoplasmic 2 [K05692]
  ACTB (116810841): actin, cytoplasmic 1 [K05692]
  TJP1 (116482444): tight junction protein ZO-1 isoform X1 [K05701]
  PLCG2 (116470775): 1-phosphatidylinositol 4,5-bisphosphate phosphodiesterase gamma-2 isoform X1 [K05859; EC 3.1.4.11]
  TJP2 (116475132): tight junction protein ZO-2 isoform X1 [K06098]
  116463773: protein transport protein Sec61 subunit gamma [K07342]
  116463806: protein transport protein Sec61 subunit gamma [K07342]
  116812663: protein transport protein Sec61 subunit gamma-like [K07342]
  ARF1 (116458098): ADP-ribosylation factor 1 [K07937]
  116477809: LOW QUALITY PROTEIN: ADP-ribosylation factor 1-like [K07937]
  ADCY3 (116480405): adenylate cyclase type 3 isoform X1 [K08043; EC 4.6.1.1]
  ADCY9 (116462297): adenylate cyclase type 9 isoform X2 [K08049; EC 4.6.1.1]
  SEC61B (116475325): protein transport protein Sec61 subunit beta [K09481]
  116477218: protein transport protein Sec61 subunit beta-like [K09481]
  PDIA4 (116814487): protein disulfide-isomerase A4 isoform X1 [K09582; EC 5.3.4.1]
  KDELR3 (116459393): ER lumen protein-retaining receptor 3 isoform X1 [K10949]
  KDELR1 (116478258): ER lumen protein-retaining receptor 1 [K10949]
  KDELR2 (116810867): ER lumen protein-retaining receptor 2 isoform X1 [K10949]
  ERO1A (116456342): ERO1-like protein alpha [K10950; EC 1.8.4.-]
  SLC12A2 (116470865): solute carrier family 12 member 2 isoform X1 [K10951]
  SEC61A1 (116466807): protein transport protein Sec61 subunit alpha [K10956]
  SEC61A2 (116473422): protein transport protein Sec61 subunit alpha isoform X1 [K10956]
